Porphyrin metabolism - Streptomyces yunnanensis
KEGG pathway syun00860
Organism: Streptomyces yunnanensis (Prokaryotes > Bacteria > Actinomycetota > Streptomyces)
Genes are placed on KEGG's reference pathway by orthology. The organism may not use every step.
Class: Metabolism > Metabolism of cofactors and vitamins

## Cobalamin biosynthesis, cobyrinate a,c-diamide => cobalamin (module M00122, complete in this genome)
1. Cob(II)yrinate a,c diamide => Adenosyl cobyrinate a,c diamide. 2 ATP + 2 Cob(II)yrinate a,c diamide + [Reduced NADPH---hemoprotein reductase] <=> 2 Triphosphate + 2 Adenosyl cobyrinate a,c diamide + [Oxidized NADPH---hemoprotein reductase] (R12184, EC 2.5.1.17). Catalysed by cob(I)alamin adenosyltransferase: MOV08_14550; cob(I)alamin adenosyltransferase: cobO (MOV08_30955).
2. Adenosyl cobyrinate a,c diamide => Adenosyl cobyrinate hexaamide. Adenosyl cobyrinate a,c diamide + 4 L-Glutamine + 4 ATP + 4 H2O <=> Adenosyl cobyrinate hexaamide + 4 L-Glutamate + 4 Orthophosphate + 4 ADP (R05225, EC 6.3.5.10). Catalysed by adenosylcobyric acid synthase: MOV08_30965.
3. Adenosyl cobyrinate hexaamide => Adenosyl cobinamide. ATP + Adenosyl cobyrinate hexaamide + (R)-1-Aminopropan-2-ol <=> ADP + Orthophosphate + Adenosyl cobinamide (R07302, EC 6.3.1.10). Catalysed by adenosylcobinamide-phosphate synthase: MOV08_30970.
4. Adenosyl cobinamide => Adenosyl cobinamide phosphate. Adenosyl cobinamide + ATP <=> Adenosyl cobinamide phosphate + ADP (R05221, EC 2.7.1.156). Catalysed by adenosylcobinamide kinase / adenosylcobinamide-phosphate guanylyltransferase: MOV08_29545. Alternatively: Adenosyl cobinamide + GTP <=> Adenosyl cobinamide phosphate + GDP (R06558, EC 2.7.1.156). Catalysed by adenosylcobinamide kinase / adenosylcobinamide-phosphate guanylyltransferase: MOV08_29545.
  Alternative to steps 3-4: Adenosyl cobyrinate hexaamide => Adenosyl cobinamide phosphate. Adenosyl cobyrinate hexaamide + D-1-Aminopropan-2-ol O-phosphate + ATP <=> Adenosyl cobinamide phosphate + ADP + Orthophosphate (R06529, EC 6.3.1.10). Catalysed by adenosylcobinamide-phosphate synthase: MOV08_30970.
5. Adenosyl cobinamide phosphate => Adenosine-GDP-cobinamide. Adenosyl cobinamide phosphate + GTP <=> Adenosine-GDP-cobinamide + Diphosphate (R05222, EC 2.7.7.62). Catalysed by adenosylcobinamide kinase / adenosylcobinamide-phosphate guanylyltransferase: MOV08_29545.
6. New starting compound: Dimethylbenzimidazole => N1-(5-Phospho-alpha-D-ribosyl)-5,6-dimethylbenzimidazole. Nicotinate D-ribonucleotide + Dimethylbenzimidazole <=> Nicotinate + N1-(5-Phospho-alpha-D-ribosyl)-5,6-dimethylbenzimidazole + H+ (R04148, EC 2.4.2.21). Catalysed by nicotinate-nucleotide--dimethylbenzimidazole phosphoribosyltransferase: cobT (MOV08_29535), cobT (MOV08_32790).
7. N1-(5-Phospho-alpha-D-ribosyl)-5,6-dimethylbenzimidazole => alpha-Ribazole. N1-(5-Phospho-alpha-D-ribosyl)-5,6-dimethylbenzimidazole + H2O <=> alpha-Ribazole + Orthophosphate (R04594, EC 3.1.3.73). Catalysed by ribonuclease H / adenosylcobalamin/alpha-ribazole phosphatase: MOV08_28910.
8. Adenosine-GDP-cobinamide + alpha-Ribazole => Cobamide coenzyme. Cobamide coenzyme + GMP <=> Adenosine-GDP-cobinamide + alpha-Ribazole (R05223, EC 2.7.8.26). Catalysed by adenosylcobinamide-GDP ribazoletransferase: MOV08_29520.

## Heme biosynthesis, bacteria, glutamyl-tRNA => coproporphyrin III => heme (module M00926, complete in this genome)
1. L-Glutamyl-tRNA(Glu) => (S)-4-Amino-5-oxopentanoate. L-Glutamyl-tRNA(Glu) + NADPH + H+ <=> (S)-4-Amino-5-oxopentanoate + tRNA(Glu) + NADP+ (R04109, EC 1.2.1.70). Catalysed by glutamyl-tRNA reductase: MOV08_22945.
2. (S)-4-Amino-5-oxopentanoate => 5-Aminolevulinate. 5-Aminolevulinate <=> (S)-4-Amino-5-oxopentanoate (R02272, EC 5.4.3.8). Catalysed by glutamate-1-semialdehyde 2,1-aminomutase: hemL (MOV08_23125), MOV08_38390.
3. 5-Aminolevulinate => Porphobilinogen. 2 5-Aminolevulinate <=> Porphobilinogen + 2 H2O (R00036, EC 4.2.1.24). Catalysed by porphobilinogen synthase: hemB (MOV08_22960).
4. Porphobilinogen => Hydroxymethylbilane. 4 Porphobilinogen + H2O <=> Hydroxymethylbilane + 4 Ammonia (R00084, EC 2.5.1.61). Catalysed by hydroxymethylbilane synthase: hemC (MOV08_22950), hemC (MOV08_38960).
5. Hydroxymethylbilane => Uroporphyrinogen III. Hydroxymethylbilane <=> Uroporphyrinogen III + H2O (R03165, EC 4.2.1.75). Catalysed by uroporphyrinogen-III synthase: MOV08_25940; uroporphyrinogen III methyltransferase / synthase: MOV08_22955.
6. Uroporphyrinogen III => Coproporphyrinogen III. Uroporphyrinogen III <=> Coproporphyrinogen III + 4 CO2 (R03197, EC 4.1.1.37). Catalysed by uroporphyrinogen decarboxylase: hemE (MOV08_11745).
7. Coproporphyrinogen III => Coproporphyrin III. Coproporphyrinogen III + 3 Oxygen <=> Coproporphyrin III + 3 Hydrogen peroxide (R04178, EC 1.3.3.15). Catalysed by protoporphyrinogen/coproporphyrinogen III oxidase: hemG (MOV08_11725).
8. Coproporphyrin III => Fe-coproporphyrin III. Fe-coproporphyrin III + 2 H+ <=> Coproporphyrin III + Fe2+ (R11329, EC 4.99.1.9). Catalysed by protoporphyrin/coproporphyrin ferrochelatase: MOV08_12195.
9. Fe-coproporphyrin III => Heme. Fe-coproporphyrin III + 2 Hydrogen peroxide <=> Heme + 2 CO2 + 4 H2O (R11522, EC 1.3.98.5). Catalysed by hydrogen peroxide-dependent heme synthase: MOV08_11720.

## Siroheme biosynthesis, glutamyl-tRNA => siroheme (module M00846, complete in this genome)
1. L-Glutamyl-tRNA(Glu) => (S)-4-Amino-5-oxopentanoate. Reaction R04109 (MOV08_22945), as in step 1 of module M00926.
2. (S)-4-Amino-5-oxopentanoate => 5-Aminolevulinate. Reaction R02272 (hemL, MOV08_38390), as in step 2 of module M00926.
3. 5-Aminolevulinate => Porphobilinogen. Reaction R00036 (hemB), as in step 3 of module M00926.
4. Porphobilinogen => Hydroxymethylbilane. Reaction R00084 (hemC), as in step 4 of module M00926.
5. Hydroxymethylbilane => Uroporphyrinogen III. Reaction R03165 (MOV08_25940, MOV08_22955), as in step 5 of module M00926.
6. Uroporphyrinogen III => Precorrin 2. 2 S-Adenosyl-L-methionine + Uroporphyrinogen III <=> 2 S-Adenosyl-L-homocysteine + Precorrin 2 (R03194, EC 2.1.1.107). Catalysed by uroporphyrin-III C-methyltransferase / precorrin-2 dehydrogenase / sirohydrochlorin ferrochelatase: cobA (MOV08_32795); uroporphyrinogen III methyltransferase / synthase: MOV08_22955.
7. Precorrin 2 => Sirohydrochlorin. Precorrin 2 + NAD+ <=> Sirohydrochlorin + NADH + H+ (R03947, EC 1.3.1.76). Catalysed by uroporphyrin-III C-methyltransferase / precorrin-2 dehydrogenase / sirohydrochlorin ferrochelatase: cobA.
8. Sirohydrochlorin => Siroheme. Siroheme + 2 H+ <=> Fe2+ + Sirohydrochlorin (R02864, EC 4.99.1.4). Catalysed by uroporphyrin-III C-methyltransferase / precorrin-2 dehydrogenase / sirohydrochlorin ferrochelatase: cobA.

## Cobalamin biosynthesis, anaerobic, uroporphyrinogen III => sirohydrochlorin => cobyrinate a,c-diamide (module M00924, partly present)
1. Uroporphyrinogen III => Precorrin 2. Reaction R03194 (cobA, MOV08_22955), as in step 6 of module M00846.
2. Precorrin 2 => Sirohydrochlorin. Reaction R03947 (cobA), as in step 7 of module M00846.
3. Sirohydrochlorin => Cobalt-sirohydrochlorin. Sirohydrochlorin + Cobalt ion <=> Cobalt-sirohydrochlorin + 2 H+ (R05807, EC 4.99.1.3). Catalysed by sirohydrochlorin cobaltochelatase: MOV08_30940.
4. Cobalt-sirohydrochlorin => Cobalt-factor III. Cobalt-sirohydrochlorin + S-Adenosyl-L-methionine <=> Cobalt-factor III + S-Adenosyl-L-homocysteine (R05808, EC 2.1.1.151). Catalysed by precorrin-2 C20-methyltransferase / precorrin-3B C17-methyltransferase: cobJ (MOV08_22005).
5. Cobalt-factor III => Cobalt-precorrin 4. Reaction R11580. No gene is listed for this step.
6. Cobalt-precorrin 4 => Cobalt-precorrin 5A. Cobalt-precorrin 4 + S-Adenosyl-L-methionine <=> Cobalt-precorrin 5A + S-Adenosyl-L-homocysteine (R05810, EC 2.1.1.271). Catalysed by precorrin-4/cobalt-precorrin-4 C11-methyltransferase: cobM (MOV08_21985).
7. Cobalt-precorrin 5A => Cobalt-precorrin 5B. Reaction R07772. No gene is listed for this step.
8. Cobalt-precorrin 5B => Cobalt-precorrin 6. Cobalt-precorrin 5B + S-Adenosyl-L-methionine <=> Cobalt-precorrin 6 + S-Adenosyl-L-homocysteine (R07773, EC 2.1.1.195). Catalysed by cobalt-precorrin-5B (C1)-methyltransferase: MOV08_21995.
9. Cobalt-precorrin 6 => Cobalt-dihydro-precorrin 6. Cobalt-precorrin 6 + NADH + H+ <=> Cobalt-dihydro-precorrin 6 + NAD+ (R05812, EC 1.3.1.106). Catalysed by precorrin-6A/cobalt-precorrin-6A reductase: MOV08_22000.
10. Cobalt-dihydro-precorrin 6 => Cobalt-precorrin 7. Cobalt-dihydro-precorrin 6 + S-Adenosyl-L-methionine <=> Cobalt-precorrin 7 + S-Adenosyl-L-homocysteine + CO2 (R07774, EC 2.1.1.196). Catalysed by precorrin-6B C5,15-methyltransferase / cobalt-precorrin-6B C5,C15-methyltransferase: cbiE (MOV08_21980), cbiE (MOV08_32785).
11. Cobalt-precorrin 7 => Cobalt-precorrin 8. Cobalt-precorrin 7 + S-Adenosyl-L-methionine <=> Cobalt-precorrin 8 + S-Adenosyl-L-homocysteine (R07775, EC 2.1.1.289). Catalysed by precorrin-6B C5,15-methyltransferase / cobalt-precorrin-6B C5,C15-methyltransferase: cbiE.
12. Cobalt-precorrin 8 <=> Cobyrinate (R05814, EC 5.4.99.60). Catalysed by precorrin-8X/cobalt-precorrin-8 methylmutase: MOV08_22010.
13. Cobyrinate => Cob(II)yrinate a,c diamide. Cobyrinate + 2 L-Glutamine + 2 ATP + 2 H2O <=> Cob(II)yrinate a,c diamide + 2 L-Glutamate + 2 ADP + 2 Orthophosphate (R05815, EC 6.3.5.11). Catalysed by cobyrinic acid a,c-diamide synthase: MOV08_30950.

## Cobalamin biosynthesis, aerobic, uroporphyrinogen III => precorrin 2 => cobyrinate a,c-diamide (module M00925, partly present)
1. Uroporphyrinogen III => Precorrin 2. Reaction R03194 (cobA, MOV08_22955), as in step 6 of module M00846.
2. Precorrin 2 => Precorrin 3A. S-Adenosyl-L-methionine + Precorrin 2 <=> S-Adenosyl-L-homocysteine + Precorrin 3A + H+ (R03948, EC 2.1.1.130). Catalysed by precorrin-2 C20-methyltransferase / precorrin-3B C17-methyltransferase: cobJ.
3. Precorrin 3A => Precorrin 3B. Precorrin 3A + Oxygen + NADH + H+ <=> Precorrin 3B + NAD+ + H2O (R05217, EC 1.14.13.83). Catalysed by precorrin-3B synthase: cobG (MOV08_22015).
4. Precorrin 3B => Precorrin 4. S-Adenosyl-L-methionine + Precorrin 3B <=> S-Adenosyl-L-homocysteine + Precorrin 4 (R05180, EC 2.1.1.131). Catalysed by precorrin-2 C20-methyltransferase / precorrin-3B C17-methyltransferase: cobJ.
5. Precorrin 4 => Precorrin 5. S-Adenosyl-L-methionine + Precorrin 4 <=> S-Adenosyl-L-homocysteine + Precorrin 5 (R05181, EC 2.1.1.133). Catalysed by precorrin-4/cobalt-precorrin-4 C11-methyltransferase: cobM.
6. Precorrin 5 => Precorrin 6X. Reaction R05219. No gene is listed for this step.
7. Precorrin 6X => Precorrin 6Y. Precorrin 6Y + NADP+ <=> Precorrin 6X + NADPH + H+ (R05150, EC 1.3.1.54). Catalysed by precorrin-6A/cobalt-precorrin-6A reductase: MOV08_22000.
8. Precorrin 6Y => Precorrin 8X. 2 S-Adenosyl-L-methionine + Precorrin 6Y <=> 2 S-Adenosyl-L-homocysteine + Precorrin 8X + CO2 (R05149, EC 2.1.1.132). Catalysed by precorrin-6B C5,15-methyltransferase / cobalt-precorrin-6B C5,C15-methyltransferase: cbiE.
9. Precorrin 8X <=> Hydrogenobyrinate (R05177, EC 5.4.99.61). Catalysed by precorrin-8X/cobalt-precorrin-8 methylmutase: MOV08_22010.
10. Hydrogenobyrinate => Hydrogenobyrinate a,c diamide. Hydrogenobyrinate + 2 L-Glutamine + 2 ATP + 2 H2O <=> Hydrogenobyrinate a,c diamide + 2 Orthophosphate + 2 L-Glutamate + 2 ADP (R05224, EC 6.3.5.9). Catalysed by cobyrinic acid a,c-diamide synthase: MOV08_30950.
11. Hydrogenobyrinate a,c diamide => Cob(II)yrinate a,c diamide. Hydrogenobyrinate a,c diamide + Cobalt ion + ATP + H2O <=> Cob(II)yrinate a,c diamide + Orthophosphate + ADP + H+ (R05227, EC 6.6.1.2). Catalysed by cobaltochelatase CobN: cobN (MOV08_22020).

## Heme biosynthesis, plants and bacteria, glutamate => heme (module M00121, partly present)
1. L-Glutamate => L-Glutamyl-tRNA(Glu). tRNA(Glu) + L-Glutamate + ATP <=> L-Glutamyl-tRNA(Glu) + Diphosphate + AMP (R05578, EC 6.1.1.17). Catalysed by glutamyl-tRNA synthetase: gltX (MOV08_13725).
2. L-Glutamyl-tRNA(Glu) => (S)-4-Amino-5-oxopentanoate. Reaction R04109 (MOV08_22945), as in step 1 of module M00926.
3. (S)-4-Amino-5-oxopentanoate => 5-Aminolevulinate. Reaction R02272 (hemL, MOV08_38390), as in step 2 of module M00926.
4. 5-Aminolevulinate => Porphobilinogen. Reaction R00036 (hemB), as in step 3 of module M00926.
5. Porphobilinogen => Hydroxymethylbilane. Reaction R00084 (hemC), as in step 4 of module M00926.
6. Hydroxymethylbilane => Uroporphyrinogen III. Reaction R03165 (MOV08_25940, MOV08_22955), as in step 5 of module M00926.
7. Uroporphyrinogen III => Coproporphyrinogen III. Reaction R03197 (hemE), as in step 6 of module M00926.
8. Coproporphyrinogen III => Protoporphyrinogen IX. Reaction R03220 or R06895. No gene is listed for this step.
9. Protoporphyrinogen IX => Protoporphyrin. Protoporphyrinogen IX + 3 Oxygen <=> Protoporphyrin + 3 Hydrogen peroxide (R03222, EC 1.3.3.4). Catalysed by protoporphyrinogen/coproporphyrinogen III oxidase: hemG.
10. Protoporphyrin => Heme. Protoporphyrin + Fe2+ <=> Heme + 2 H+ (R00310, EC 4.98.1.1). Catalysed by protoporphyrin/coproporphyrin ferrochelatase: MOV08_12195.

## Further reactions
  Cob(I)yrinate a,c diamide => Adenosyl cobyrinate a,c diamide. Cob(I)yrinate a,c diamide + ATP <=> Adenosyl cobyrinate a,c diamide + Triphosphate (R05220, EC 2.5.1.17). Catalysed by cob(I)alamin adenosyltransferase: MOV08_14550; cob(I)alamin adenosyltransferase: cobO.
  Uroporphyrinogen I => Coproporphyrinogen I. Uroporphyrinogen I <=> Coproporphyrinogen I + 4 CO2 (R04972, EC 4.1.1.37). Catalysed by uroporphyrinogen decarboxylase: hemE.
  Protoporphyrin => Magnesium protoporphyrin. ATP + Protoporphyrin + Magnesium cation + H2O <=> ADP + Orthophosphate + Magnesium protoporphyrin + 2 H+ (R03877, EC 6.6.1.1). Catalysed by magnesium chelatase subunit D: MOV08_30960.
  Fe2+ => Fe3+. Oxygen + 4 Fe2+ + 4 H+ <=> 4 Fe3+ + 2 H2O (R00078, EC 1.16.3.1). Catalysed by bacterioferritin: bfr (MOV08_29805); multicopper oxidase: MOV08_03805, MOV08_29220, MOV08_39310.
  Biliverdin => Bilirubin. Bilirubin + Oxidised coenzyme F420-(gamma-Glu)n <=> Biliverdin + Reduced coenzyme F420-(gamma-Glu)n (R12481, EC 1.3.98.-). Catalysed by F420H(2)-dependent biliverdin reductase: MOV08_22460.
  Heme => Heme O. Heme + H2O + trans,trans-Farnesyl diphosphate <=> Heme O + Diphosphate (R07411, EC 2.5.1.141). Catalysed by heme o synthase: MOV08_30720.
  Heme O => Heme A. Heme O + H2O + 2 Acceptor <=> Heme A + 2 Reduced acceptor (R07412, EC 1.17.99.9). Catalysed by heme a synthase: MOV08_30735.
  Heme => Biliverdin + Fe2+. Heme + 6 Reduced ferredoxin + 3 Oxygen + 6 H+ <=> Biliverdin + Fe2+ + CO + 6 Oxidized ferredoxin + 3 H2O (R11579, EC 1.14.15.20). Catalysed by heme oxygenase (biliverdin-producing, ferredoxin): MOV08_29095.
  Cob(I)alamin => Cobamide coenzyme. ATP + Cob(I)alamin <=> Triphosphate + Cobamide coenzyme (R01492, EC 2.5.1.17). Catalysed by cob(I)alamin adenosyltransferase: MOV08_14550; cob(I)alamin adenosyltransferase: cobO.
  Cobinamide => Adenosyl cobinamide. ATP + Cobinamide <=> Triphosphate + Adenosyl cobinamide (R07268, EC 2.5.1.17). Catalysed by cob(I)alamin adenosyltransferase: MOV08_14550; cob(I)alamin adenosyltransferase: cobO.

## Other genes on the map
  [EC:6.6.1.1]

## Modules complete in this genome
  Cobalamin biosynthesis, cobyrinate a,c-diamide => cobalamin (M00122)
  Siroheme biosynthesis, glutamyl-tRNA => siroheme (M00846)
  Heme biosynthesis, bacteria, glutamyl-tRNA => coproporphyrin III => heme (M00926)
